Organism: Citrus clementina
Source: MapMan bin assignment (PLAZA 5.0)

Genes assigned to this bin (3):
- LOC18042073 (LRR receptor-like serine/threonine-protein kinase FEI 1)
- LOC18049530 (receptor-like serine/threonine-protein kinase At1g78530)
- LOC18047773 (LRR receptor-like serine/threonine-protein kinase FEI 2)

MapMan bin: Protein modification > phosphorylation > TKL protein kinase superfamily > LRR-XIII protein kinase families > protein kinase (LRR-XIIIa)
Identifier: 18.4.1.13.1
Parent bin: Protein modification > phosphorylation > TKL protein kinase superfamily > LRR-XIII protein kinase families
